L-asparagine biosynthesis in Peptoniphilus duerdenii ATCC BAA-1640

Class: Amino-acid biosynthesis. Proteins placed by automatic annotation (unreviewed entries).

Sub-pathway: L-asparagine from L-aspartate (ammonia route)
Step 1 of 1: aspartate--ammonia ligase (EC 6.3.1.1). Genes: asnA (HMPREF9225_1464, E0NMS5)
  L-aspartate + NH4(+) + ATP = L-asparagine + AMP + diphosphate + H(+) [RHEA:11372]
